Galactose metabolism in Anaerotruncus colihominis ERR171260
Subsystem of AGORA2 Anaerotruncus colihominis ERR171260, a genome-scale metabolic model of Anaerotruncus colihominis ERR171260, version 2.01. It holds 6 reactions and 6 genes.

- ATP + D-Galactose -> ADP + D-galactopyranose 1-phosphate + proton in the cytosol. Galactokinase (EC 2.7.1.6), encoded by ERR171260.contigs.RAST.CDS.2477.
- D-galactopyranose 1-phosphate + proton + UTP <-> Diphosphate + UDP-D-galactose(2-) in the cytosol. Galactose-1-Phosphate Uridylyltransferase (EC 2.7.7.10, 2.7.7.64), encoded by ERR171260.contigs.RAST.CDS.2478.
- UDPglucose <-> UDP-D-galactose(2-) in the cytosol. UDPglucose 4-Epimerase (EC 5.1.3.2), encoded by ERR171260.contigs.RAST.CDS.3355 or ERR171260.contigs.RAST.CDS.1890 or ERR171260.contigs.RAST.CDS.3359.
- D-galactopyranose 1-phosphate + UDPglucose <-> D-Glucose 1-phosphate + UDP-D-galactose(2-) in the cytosol. UDPglucose-Hexose-1-Phosphate Uridylyltransferase (EC 2.7.7.12), no gene assigned.
- D-Glucose 1-phosphate + proton + UTP <-> Diphosphate + UDPglucose in the cytosol. UTP-Glucose-1-Phosphate Uridylyltransferase (EC 2.7.7.9), encoded by ERR171260.contigs.RAST.CDS.485.
- D-Tagatose 1,6-biphosphate <-> Dihydroxyacetone phosphate + Glyceraldehyde 3-phosphate in the cytosol. Tagatose-bisphosphate aldolase (EC 4.1.2.40), no gene assigned.